Isopentenyl diphosphate biosynthesis via DXP pathway in Methylocucumis oryzae

Class: Isoprenoid biosynthesis. Proteins placed by automatic annotation (unreviewed entries).

Sub-pathway: isopentenyl diphosphate from 1-deoxy-D-xylulose 5-phosphate
Step 1 of 6: 1-deoxy-D-xylulose-5-phosphate reductoisomerase (EC 1.1.1.267). Genes: dxr (VZ94_01980, A0A0F3IM97)
  2-C-methyl-D-erythritol 4-phosphate + NADP(+) = 1-deoxy-D-xylulose 5-phosphate + NADPH + H(+) [RHEA:13717]
Step 2 of 6: 2-C-methyl-D-erythritol 4-phosphate cytidylyltransferase (EC 2.7.7.60). Genes: ispD (VZ94_15690, A0A0F3IGF3)
  2-C-methyl-D-erythritol 4-phosphate + CTP + H(+) = 4-CDP-2-C-methyl-D-erythritol + diphosphate [RHEA:13429]
Step 3 of 6: 4-(cytidine 5'-diphospho)-2-C-methyl-D-erythritol kinase (EC 2.7.1.148). Genes: ispE (VZ94_03540, A0A0F3ILP2)
  4-CDP-2-C-methyl-D-erythritol + ATP = 4-CDP-2-C-methyl-D-erythritol 2-phosphate + ADP + H(+) [RHEA:18437]
Step 4 of 6: 2-C-methyl-D-erythritol 2,4-cyclodiphosphate synthase (EC 4.6.1.12). Genes: ispF (VZ94_15685, A0A0F3IJN8)
  4-CDP-2-C-methyl-D-erythritol 2-phosphate = 2-C-methyl-D-erythritol 2,4-cyclic diphosphate + CMP [RHEA:23864]
Step 5 of 6: (E)-4-hydroxy-3-methylbut-2-enyl-diphosphate synthase (flavodoxin) (EC 1.17.7.3). Genes: ispG (VZ94_06495, A0A0F3IKZ3)
  (2E)-4-hydroxy-3-methylbut-2-enyl diphosphate + oxidized [flavodoxin] + H2O + 2 H(+) = 2-C-methyl-D-erythritol 2,4-cyclic diphosphate + reduced [flavodoxin] [RHEA:43604]
